A KEGG organism pathway
Organism: Aquihabitans sp. G128 (Prokaryotes > Bacteria > Actinomycetota > Aquihabitans)
The steps and any description are KEGG's general ones. This genome's genes are matched to them by orthology.

Genes:
  KSP35_06805: hypothetical protein [K12373; EC 3.2.1.52]
  KSP35_19160: hypothetical protein [K01192; EC 3.2.1.25]

Name of this pathway: Lysosome - Aquihabitans sp. G128
KEGG pathway aqz04142
Class: Cellular Processes > Transport and catabolism
